Organism: Beta vulgaris
Source: MapMan bin assignment (PLAZA 5.0)

Subgroup 1 (13):
EL10Ac1g00783, EL10Ac3g05205, EL10Ac3g06895, EL10Ac4g09093, EL10Ac5g10942, EL10Ac5g12332, EL10Ac5g12426, EL10Ac6g13144, EL10Ac6g14709, EL10Ac6g14947, EL10Ac7g16759, EL10Ac8g20447, EL10As13g24064

Subgroup 2 (1):
EL10Ac2g02609

Subgroup 3 (1):
EL10Ac7g17149

Subgroup 4 (11):
EL10Ac6g14795, EL10Ac2g02988, EL10Ac6g15551, EL10Ac2g02990, EL10Ac2g02982, EL10Ac2g02991, EL10Ac6g13972, EL10Ac2g02562, EL10Ac4g09730, EL10Ac6g13206, EL10Ac1g01100

Subgroup 5 (3):
EL10Ac9g22528, EL10Ac9g22097, EL10Ac2g04000

Subgroup 6 (6):
EL10Ac1g00511, EL10Ac3g05718, EL10Ac5g12025, EL10Ac7g17654, EL10Ac8g20004, EL10Ac9g22031

Subgroup 7 (5):
EL10Ac5g12711, EL10Ac1g02334, EL10Ac8g20128, EL10Ac2g04154, EL10Ac6g13714

Subgroup 8 (8):
EL10Ac1g00603, EL10Ac9g22564, EL10Ac2g03900, EL10Ac5g12972, EL10Ac7g16294, EL10Ac2g04680, EL10Ac6g14867, EL10Ac5g12812

Subgroup 9 (9):
EL10Ac2g04794, EL10Ac5g11720, EL10Ac6g15053, EL10Ac6g15475, EL10Ac7g15931, EL10Ac7g15994, EL10Ac8g20466, EL10Ac9g22861, EL10As7g23761

Subgroup 10 (5):
EL10Ac4g10128 EL10Ac4g10133 EL10Ac4g10134 EL10Ac4g10153 EL10Ac4g10157

Subgroup 11 (2):
EL10Ac3g05517, EL10Ac5g10614

Subgroup 12 (1):
EL10Ac7g17517

MapMan bin: RNA biosynthesis > transcriptional regulation > Homeobox  transcription factor superfamily
Identifier: 15.5.3
Parent bin: RNA biosynthesis > transcriptional regulation
Child terms with annotated genes: RNA biosynthesis > transcriptional regulation > Homeobox  transcription factor superfamily > transcription factor (HD-ZIP I/II) (13); RNA biosynthesis > transcriptional regulation > Homeobox  transcription factor superfamily > transcription factor (PINTOX) (1); RNA biosynthesis > transcriptional regulation > Homeobox  transcription factor superfamily > transcription factor (NDX) (1); RNA biosynthesis > transcriptional regulation > Homeobox  transcription factor superfamily > transcription factor (zf-HD) (11); RNA biosynthesis > transcriptional regulation > Homeobox  transcription factor superfamily > transcription factor (HD-ZIP III) (3); RNA biosynthesis > transcriptional regulation > Homeobox  transcription factor superfamily > transcription factor (HD-ZIP IV) (6); RNA biosynthesis > transcriptional regulation > Homeobox  transcription factor superfamily > transcription factor (KNOX) (5); RNA biosynthesis > transcriptional regulation > Homeobox  transcription factor superfamily > transcription factor (BEL) (8); RNA biosynthesis > transcriptional regulation > Homeobox  transcription factor superfamily > transcription factor (WOX) (9); RNA biosynthesis > transcriptional regulation > Homeobox  transcription factor superfamily > transcription factor (HOX) (5); RNA biosynthesis > transcriptional regulation > Homeobox  transcription factor superfamily > transcription factor (PHD) (2); RNA biosynthesis > transcriptional regulation > Homeobox  transcription factor superfamily > transcription factor (LD) (1)
